Pathway: Protein export - Marivivens sp. JLT3646
KEGG pathway don03060
Organism: Marivivens sp. JLT3646 (Prokaryotes > Bacteria > Alphaproteobacteria > Marivivens)
Genes are placed on KEGG's reference pathway by orthology. The organism may not use every step.
Class: Genetic Information Processing > Folding, sorting and degradation

The protein export is the active transport of proteins from the cytoplasm to the exterior of the cell, or to the periplasmic compartment in Gram-negative bacteria. The sec dependent pathway is the general protein export system that transports newly synthesized proteins into or across the cell membrane. The translocation channel is formed from a conserved trimeric membrane protein complex, called the Sec61/SecY complex. The twin-arginine translocation (Tat) pathway is another protein transport system that transports folded proteins in bacteria, archaea, and chloroplasts. Many Tat systems comprise three functionally different membrane proteins, TatA, TatB, and TatC, but TatA and TatE seem to have overlapping functions, with TatA having by far the more important role.

## Genes
  BSK21_01310: preprotein translocase subunit SecY [K03076]
  BSK21_01125: preprotein translocase subunit SecE [K03073]
  BSK21_02735: preprotein translocase subunit SecG [K03075]
  BSK21_07930: protein-export membrane protein SecD [K03072]
  BSK21_07925: protein-export membrane protein SecF [K03074]
  BSK21_07935: preprotein translocase subunit YajC [K03210]
  BSK21_01415: membrane protein insertase YidC [K03217]
  BSK21_13960: preprotein translocase subunit SecA [K03070; EC 7.4.2.8]
  BSK21_14210: protein-export chaperone SecB [K03071]
  BSK21_02560: signal recognition particle protein [K03106; EC 3.6.5.4]
  ffs (BSK21_03105): signal recognition particle sRNA small type [K01983]
  BSK21_09870: signal recognition particle-docking protein FtsY [K03110]
  BSK21_04810: Sec-independent protein translocase TatA [K03116]
  BSK21_04815: twin arginine-targeting protein translocase TatB [K03117]
  BSK21_04820: twin arginine-targeting protein translocase TatC [K03118]
  BSK21_00970: signal peptidase I [K03100; EC 3.4.21.89]
  BSK21_00975: signal peptidase I [K03100; EC 3.4.21.89]
  BSK21_00130: signal peptidase II [K03101; EC 3.4.23.36]
